One subsystem of AGORA2 Lachnospiraceae nov ERR2221181, a genome-scale metabolic model of Lachnospiraceae nov ERR2221181, version 2.01: 11 reactions and 13 genes.
Reactions are grouped by the subsystem they have in other AGORA2 strains.

1. Hexosaminidase, EC 3.2.1.52
   N,N-diacetylchitobiose + H2O ⇌ 2 N-acetyl-D-glucosamine  (cytoplasm)
   Genes: ERR2221181.contigs.RAST.CDS.2514 or ERR2221181.contigs.RAST.CDS.215
   MetaNetX MNXR5635

2. N-acetylmannosamine 6-phosphate epimerase, EC 5.1.3.9
   N-acetyl-D-mannosamine 6-phosphate(2-) ⇌ N-acetyl-D-glucosamine 6-phosphate(2-)  (cytoplasm)
   Genes: ERR2221181.contigs.RAST.CDS.2827
   MetaNetX MNXR81674

3. N-Acetylglucosamine-6-Phosphate Deacetylase, EC 3.5.1.25
   N-acetyl-D-glucosamine 6-phosphate(2-) + H2O → Acetate + D-Glucosamine 6-phosphate  (cytoplasm)
   Genes: ERR2221181.contigs.RAST.CDS.2829
   Rhea 22939; KEGG R02059; MetaNetX MNXR95528

4. Glucosamine-6-Phosphate Deaminase, EC 3.5.99.6
   D-Glucosamine 6-phosphate + H2O → D-Fructose 6-phosphate + Ammonium  (cytoplasm)
   Genes: ERR2221181.contigs.RAST.CDS.2825
   Rhea 12175; KEGG R00765; MetaNetX MNXR99905

5. Glutamine-Fructose-6-Phosphate Transaminase, EC 2.6.1.16
   D-Fructose 6-phosphate + L-glutamine → D-Glucosamine 6-phosphate + L-glutamate  (cytoplasm)
   Genes: ERR2221181.contigs.RAST.CDS.1562
   MetaNetX MNXR100107

6. UDP-N-Acetylglucosamine Diphosphorylase, EC 2.7.7.23
   N-Acetyl-D-glucosamine 1-phosphate + H+ + UTP → Diphosphate + UDP-N-acetyl-alpha-D-glucosamine(2-)  (cytoplasm)
   Genes: unknown gene and ERR2221181.contigs.RAST.CDS.2422
   MetaNetX MNXR105033

7. UDP-N-acetylglucosamine 2-epimerase, EC 5.1.3.14
   UDP-N-acetyl-alpha-D-glucosamine(2-) ⇌ UDP-N-acetyl-D-mannosamine  (cytoplasm)
   MetaNetX MNXR55976

8. beta-1,4-N-acetylmannosaminyltransferase, EC 2.4.1.187
   UDP-N-acetyl-D-mannosamine + Undecaprenyl diphospho N-acetyl-glucosamine ⇌ N-Acetyl-beta-D-mannosaminyl-1,4-N-acetyl-D- glucosaminyldiphosphoundecaprenol + H+ + UDP  (cytoplasm)
   MetaNetX MNXR71097

9. UDP-N-Acetylglucosamine 4-Epimerase, EC 5.1.3.7
   UDP-N-acetyl-alpha-D-glucosamine(2-) ⇌ UDP-N-acetyl-D-galactosamine(2-)  (cytoplasm)
   Genes: ERR2221181.contigs.RAST.CDS.2186 or ERR2221181.contigs.RAST.CDS.60 or ERR2221181.contigs.RAST.CDS.2206
   MetaNetX MNXR55978

10. UDP-N-acetylglucosamine 1-carboxyvinyltransferase (EC 2.5.1.7)
   Phosphoenolpyruvate + UDP-N-acetyl-alpha-D-glucosamine(2-) ⇌ phosphate + UDP-N-acetyl-3-O-(1-carboxyvinyl)-D-glucosamine  (cytoplasm)
   Genes: ERR2221181.contigs.RAST.CDS.256
   MetaNetX MNXR55980

11. UDPgalactopyranose mutase, EC 5.4.99.9
   UDP-D-galactose(2-) → UDP-D-galacto-1,4-furanose  (cytoplasm)
   Genes: ERR2221181.contigs.RAST.CDS.3064 or ERR2221181.contigs.RAST.CDS.2284
   MetaNetX MNXR55999

Subsystem: Aminosugar metabolism